Organism: Aquiluna borgnonia 15G-AUS-rot, genome GCF_013283855.1 (Actinomycetota); 4 of 9 orthologous groups of one pathway present.

- PncB, Nicotinate phosphoribosyltransferase (COG1488; EC 6.3.4.21): HRU87_RS04920 (WP_281359123.1, 424 aa)
- NadD, Nicotinate mononucleotide adenylyltransferase (COG1057; EC 2.7.7.18): HRU87_RS02925 (WP_173494240.1, 200 aa)
- NadE, NAD+ synthase (COG0171; EC 6.3.1.5): HRU87_RS03230 (WP_173493508.1, 533 aa)
- PncC, Nicotinamide mononucleotide deamidase (COG1546; EC 3.5.1.42): HRU87_RS04555 (WP_173493748.1, 163 aa)
Not found in this genome: NadB (COG0029), NadA (COG0379), NadC (COG0157), NadR (COG1056), NadR3 (COG3172)

Pathway or system: NAD biosynthesis.
